Cobalamin transport and metabolism - Sulfuriferula nivalis
KEGG pathway sniv04980
Organism: Sulfuriferula nivalis (Prokaryotes > Bacteria > Betaproteobacteria > Sulfuriferula)
Genes are placed on KEGG's reference pathway by orthology. The organism may not use every step.
Only part of this genome's gene assignments is listed here.
Class: Organismal Systems > Digestive system

Genes
- metH (SFSGTM_04610): 5-methyltetrahydrofolate--homocysteine methyltransferase [K00548; EC 2.1.1.13]
